Organism: Arabidopsis thaliana

Receptors in cell-cell communication lists:
- IREG1 (Solute carrier family 40 member 1): listed by PlantPhoneDB; from orthologs
- IREG2 (Solute carrier family 40 member 2): listed by PlantPhoneDB; from orthologs

Ligand: SKS1
Protein name: Monocopper oxidase-like protein SKS1